Organism: Chrysemys picta bellii. Proteins placed by automatic annotation (unreviewed entries).

Sub-pathway: AMP from IMP
Step 1 of 2: adenylosuccinate synthase (EC 6.3.4.4). Genes: ADSS2 (A0A8C3FQ15), LOC101943549 (A0A8C3P970), ADSS1 (A0A8C3PAP9)
  IMP + L-aspartate + GTP = N(6)-(1,2-dicarboxyethyl)-AMP + GDP + phosphate + 2 H(+) [RHEA:15753]
Step 2 of 2: adenylosuccinate lyase (EC 4.3.2.2). Genes: ADSL (A0A8C3IF75)
  N(6)-(1,2-dicarboxyethyl)-AMP = fumarate + AMP [RHEA:16853]
  (2S)-2-[5-amino-1-(5-phospho-beta-D-ribosyl)imidazole-4-carboxamido]succinate = 5-amino-1-(5-phospho-beta-D-ribosyl)imidazole-4-carboxamide + fumarate [RHEA:23920]
Step 2 of 2: adenylosuccinate lyase (EC 4.3.2.2). Genes: ADSL (A0A8C3IGX5)
  (2S)-2-[5-amino-1-(5-phospho-beta-D-ribosyl)imidazole-4-carboxamido]succinate = 5-amino-1-(5-phospho-beta-D-ribosyl)imidazole-4-carboxamide + fumarate [RHEA:23920]
  N(6)-(1,2-dicarboxyethyl)-AMP = fumarate + AMP [RHEA:16853]

Pathway: AMP biosynthesis via de novo pathway (purine metabolism) in Chrysemys picta bellii.
